Pathway: Pentose phosphate pathway - Clavibacter californiensis
KEGG pathway ccaf00030
Organism: Clavibacter californiensis (Prokaryotes > Bacteria > Actinomycetota > Clavibacter)
Derived from the reference map by orthology, which does not show that the pathway is active here.
Only part of this genome's gene assignments is listed here.
Class: Metabolism > Carbohydrate metabolism

## Pentose phosphate pathway (Pentose phosphate cycle) (module M00004, complete in this genome)
Step 1: beta-D-Glucose 6-phosphate => D-Glucono-1,5-lactone 6-phosphate. beta-D-Glucose 6-phosphate + NADP+ <=> D-Glucono-1,5-lactone 6-phosphate + NADPH + H+ (R02736, EC 1.1.1.363, 1.1.1.49). Catalysed by glucose-6-phosphate 1-dehydrogenase: FGD68_07455, FGD68_09985, zwf (FGD68_11115). Alternatively: beta-D-Glucose 6-phosphate + NAD+ <=> D-Glucono-1,5-lactone 6-phosphate + NADH + H+ (R10907, EC 1.1.1.363). Catalysed by glucose-6-phosphate 1-dehydrogenase: FGD68_07455, FGD68_09985, zwf.
Step 2: D-Glucono-1,5-lactone 6-phosphate => 6-Phospho-D-gluconate. D-Glucono-1,5-lactone 6-phosphate + H2O <=> 6-Phospho-D-gluconate (R02035, EC 3.1.1.31). Catalysed by 6-phosphogluconolactonase: pgl (FGD68_11125).
Step 3: 6-Phospho-D-gluconate => D-Ribulose 5-phosphate. 6-Phospho-D-gluconate + NADP+ <=> D-Ribulose 5-phosphate + CO2 + NADPH + H+ (R01528, EC 1.1.1.44). Catalysed by 6-phosphogluconate dehydrogenase: gnd (FGD68_02205), gndA (FGD68_13780). Alternatively: 6-Phospho-D-gluconate + NAD+ <=> D-Ribulose 5-phosphate + CO2 + NADH + H+ (R10221, EC 1.1.1.343). Catalysed by 6-phosphogluconate dehydrogenase: gnd, gndA.
Step 4: D-Ribulose 5-phosphate <=> D-Xylulose 5-phosphate (R01529, EC 5.1.3.1). Catalysed by ribulose-phosphate 3-epimerase: rpe (FGD68_11300).
Step 5: From the product of step 3: D-Ribulose 5-phosphate <=> D-Ribose 5-phosphate. D-Ribose 5-phosphate <=> D-Ribulose 5-phosphate (R01056, EC 5.3.1.6). Catalysed by ribose 5-phosphate isomerase B: FGD68_05975, FGD68_09680.
Step 6: D-Ribose 5-phosphate + D-Xylulose 5-phosphate <=> Sedoheptulose 7-phosphate + D-Glyceraldehyde 3-phosphate. Sedoheptulose 7-phosphate + D-Glyceraldehyde 3-phosphate <=> D-Ribose 5-phosphate + D-Xylulose 5-phosphate (R01641, EC 2.2.1.1). Catalysed by transketolase: tkt (FGD68_11100).
Step 7: Sedoheptulose 7-phosphate + D-Glyceraldehyde 3-phosphate <=> D-Erythrose 4-phosphate + D-Fructose 6-phosphate (R08575, EC 2.2.1.2). Catalysed by transaldolase: tal (FGD68_11105).
Step 8: D-Erythrose 4-phosphate + D-Xylulose 5-phosphate <=> D-Fructose 6-phosphate + D-Glyceraldehyde 3-phosphate. D-Fructose 6-phosphate + D-Glyceraldehyde 3-phosphate <=> D-Erythrose 4-phosphate + D-Xylulose 5-phosphate (R01067, EC 2.2.1.1). Catalysed by transketolase: tkt.
Step 9: D-Fructose 6-phosphate <=> alpha-D-Glucose 6-phosphate. alpha-D-Glucose 6-phosphate <=> D-Fructose 6-phosphate (R13199, EC 5.3.1.9). Catalysed by glucose-6-phosphate isomerase: FGD68_11110.
Step 10: alpha-D-Glucose 6-phosphate <=> beta-D-Glucose 6-phosphate (R02739, EC 5.3.1.9). Catalysed by glucose-6-phosphate isomerase: FGD68_11110.

## Formaldehyde assimilation, ribulose monophosphate pathway (module M00345, complete in this genome)
Step 1: D-Ribulose 5-phosphate + Formaldehyde <=> D-arabino-Hex-3-ulose 6-phosphate (R05338, EC 4.1.2.43). Catalysed by 3-hexulose-6-phosphate synthase: hxlA (FGD68_07725).
Step 2: D-arabino-Hex-3-ulose 6-phosphate <=> D-Fructose 6-phosphate (R05339, EC 5.3.1.27). Catalysed by 6-phospho-3-hexuloisomerase: hxlB (FGD68_07730).
Step 3: D-Fructose 6-phosphate => D-Fructose 1,6-bisphosphate. ATP + D-Fructose 6-phosphate <=> ADP + D-Fructose 1,6-bisphosphate (R00756, EC 2.7.1.11). Catalysed by ATP-dependent phosphofructokinase / diphosphate-dependent phosphofructokinase: FGD68_05110.
Step 4: D-Fructose 1,6-bisphosphate <=> D-Glyceraldehyde 3-phosphate. D-Fructose 1,6-bisphosphate <=> Glycerone phosphate + D-Glyceraldehyde 3-phosphate (R01068, EC 4.1.2.13). Catalysed by fructose-bisphosphate aldolase, class II: fbaA (FGD68_13545).

## Further reactions
* D-Ribose 5-phosphate <=> 5-Phospho-alpha-D-ribose 1-diphosphate. ATP + D-Ribose 5-phosphate <=> AMP + 5-Phospho-alpha-D-ribose 1-diphosphate (R01049, EC 2.7.6.1). Catalysed by ribose-phosphate pyrophosphokinase: FGD68_13795.
* D-Xylulose 5-phosphate => D-Glyceraldehyde 3-phosphate. D-Xylulose 5-phosphate + Orthophosphate <=> Acetyl phosphate + D-Glyceraldehyde 3-phosphate + H2O (R01621, EC 4.1.2.9). Catalysed by xylulose-5-phosphate/fructose-6-phosphate phosphoketolase: FGD68_04210.
* D-Fructose 6-phosphate <=> D-Fructose 1,6-bisphosphate. Diphosphate + D-Fructose 6-phosphate <=> Orthophosphate + D-Fructose 1,6-bisphosphate (R00764, EC 2.7.1.90). Catalysed by ATP-dependent phosphofructokinase / diphosphate-dependent phosphofructokinase: FGD68_05110.
* D-Fructose 1,6-bisphosphate => D-Fructose 6-phosphate. D-Fructose 1,6-bisphosphate + H2O <=> D-Fructose 6-phosphate + Orthophosphate (R00762, EC 3.1.3.11). Catalysed by fructose-1,6-bisphosphatase II: glpX (FGD68_00845).
* alpha-D-Glucose 6-phosphate <=> beta-D-Fructose 6-phosphate (R02740, EC 5.3.1.9). Catalysed by glucose-6-phosphate isomerase: FGD68_11110.
* D-Gluconic acid => 6-Phospho-D-gluconate. ATP + D-Gluconic acid <=> ADP + 6-Phospho-D-gluconate (R01737, EC 2.7.1.12). Catalysed by gluconokinase: FGD68_01755.
* D-Ribose <=> D-Ribose 5-phosphate. ATP + D-Ribose <=> ADP + D-Ribose 5-phosphate (R01051, EC 2.7.1.15). Catalysed by ribokinase: FGD68_06800.
* alpha-D-Ribose 1-phosphate <=> D-Ribose 5-phosphate (R01057, EC 5.4.2.2). Catalysed by phosphoglucomutase: pgm (FGD68_04665).
* 2-Deoxy-D-ribose 5-phosphate <=> D-Glyceraldehyde 3-phosphate. 2-Deoxy-D-ribose 5-phosphate <=> D-Glyceraldehyde 3-phosphate + Acetaldehyde (R01066, EC 4.1.2.4). Catalysed by deoxyribose-phosphate aldolase: deoC (FGD68_01865).
* Deoxyribose <=> 2-Deoxy-D-ribose 5-phosphate. 2-Deoxy-D-ribose 5-phosphate + ADP <=> Deoxyribose + ATP (R02750, EC 2.7.1.15). Catalysed by ribokinase: FGD68_06800.
* D-Ribose 1,5-bisphosphate => 5-Phospho-alpha-D-ribose 1-diphosphate. D-Ribose 1,5-bisphosphate + ATP <=> 5-Phospho-alpha-D-ribose 1-diphosphate + ADP (R06836, EC 2.7.4.23). Catalysed by ribose 1,5-bisphosphokinase: phnN (FGD68_03830).

## Modules complete in this genome
* Formaldehyde assimilation, ribulose monophosphate pathway (M00345)
* Pentose phosphate pathway (Pentose phosphate cycle) (M00004)
* PRPP biosynthesis, ribose-5P => PRPP (M00005)
* Pentose phosphate pathway, oxidative phase, glucose-6P => ribulose-5P (M00006)
* Pentose phosphate pathway, non-oxidative phase, fructose-6P => ribose-5P (M00007)
